Tricarboxylic acid cycle in Adhaeribacter pallidiroseus

Class: Carbohydrate metabolism. Proteins placed by automatic annotation (unreviewed entries).

Sub-pathway: (S)-malate from fumarate
Step 1 of 1: fumarate hydratase (EC 4.2.1.2). Genes: fumC (AHMF7616_04344, A0A369QLX0)
  (S)-malate = fumarate + H2O [RHEA:12460]

Sub-pathway: oxaloacetate from (S)-malate (quinone route)
Step 1 of 1: malate dehydrogenase (quinone) (EC 1.1.5.4). Genes: mqo (AHMF7616_02341, A0A369QFN9)
  (S)-malate + a quinone = a quinol + oxaloacetate [RHEA:46012]

Sub-pathway: isocitrate from oxaloacetate
Step 1 of 2: citrate synthase (unknown stereospecificity) (EC 2.3.3.16); citrate (Si)-synthase (EC 2.3.3.1). Genes: gltA (AHMF7616_02351, A0A369QFP8)
  oxaloacetate + acetyl-CoA + H2O = citrate + CoA + H(+) [RHEA:16845]
Step 2 of 2: aconitate hydratase (EC 4.2.1.3). Genes: acnA (AHMF7616_00472, A0A369QAE7)
  citrate = D-threo-isocitrate [RHEA:10336]

Sub-pathway: succinate from succinyl-CoA (ligase route)
Step 1 of 1: succinate--CoA ligase (ADP-forming) (EC 6.2.1.5); succinate--CoA ligase (GDP-forming) (EC 6.2.1.4). Genes: sucC (AHMF7616_00845, A0A369QC23), sucD (AHMF7616_02495, A0A369QKY5)
  succinate + ATP + CoA = succinyl-CoA + ADP + phosphate [RHEA:17661]
  GTP + succinate + CoA = succinyl-CoA + GDP + phosphate [RHEA:22120]
